Polyketide sugar unit biosynthesis - Nocardiopsis changdeensis
KEGG pathway ncg00523
Organism: Nocardiopsis changdeensis (Prokaryotes > Bacteria > Actinomycetota > Nocardiopsis)
Derived from the reference map by orthology, which does not show that the pathway is active here.
Only part of this genome's gene assignments is listed here.
Class: Metabolism > Metabolism of terpenoids and polyketides

[dTDP-L-Rha biosynthesis, Glc-1P => dTDP-L-Rha (module M00793, partly present)]
1. D-Glucose 1-phosphate => dTDP-glucose. dTTP + D-Glucose 1-phosphate <=> Diphosphate + dTDP-glucose (R02328, EC 2.7.7.24). Catalysed by glucose-1-phosphate thymidylyltransferase: rfbA (KGD84_13370).
2. dTDP-glucose => dTDP-4-oxo-6-deoxy-D-glucose. dTDP-glucose <=> dTDP-4-oxo-6-deoxy-D-glucose + H2O (R06513, EC 4.2.1.46). Catalysed by dTDP-glucose 4,6-dehydratase: rfbB (KGD84_13440), KGD84_17745.
3. dTDP-4-oxo-6-deoxy-D-glucose => dTDP-4-dehydro-beta-L-rhamnose. Reaction R06514.
4. dTDP-4-dehydro-beta-L-rhamnose => dTDP-L-rhamnose. dTDP-L-rhamnose + NADP+ <=> dTDP-4-dehydro-beta-L-rhamnose + NADPH + H+ (R02777, EC 1.1.1.133). Catalysed by dTDP-4-dehydrorhamnose reductase: KGD84_15065.

[dTDP-D-desosamine biosynthesis (module M00797, partly present)]
1. dTDP-4-oxo-6-deoxy-D-glucose => dTDP-4-amino-4,6-dideoxy-D-glucose. Reaction R02773.
2. dTDP-4-amino-4,6-dideoxy-D-glucose => dTDP-3-oxo-4,6-dideoxy-D-glucose. Reaction R08583.
3. dTDP-3-oxo-4,6-dideoxy-D-glucose => dTDP-3-amino-3,4,6-trideoxy-D-glucose. dTDP-3-oxo-4,6-dideoxy-D-glucose + L-Glutamate <=> dTDP-3-amino-3,4,6-trideoxy-D-glucose + 2-Oxoglutarate (R06426, EC 2.6.1.106). Catalysed by dTDP-3-amino-2,3,6-trideoxy-4-keto-D-glucose/dTDP-3-amino-3,4,6-trideoxy-alpha-D-glucose/dTDP-2,6-dideoxy-D-kanosamine transaminase: KGD84_13445.
4. dTDP-3-amino-3,4,6-trideoxy-D-glucose => dTDP-D-desosamine. dTDP-3-amino-3,4,6-trideoxy-D-glucose + 2 S-Adenosyl-L-methionine <=> dTDP-D-desosamine + 2 S-Adenosyl-L-homocysteine (R06427, EC 2.1.1.234). Catalysed by dTDP-3-amino-3,4,6-trideoxy-alpha-D-glucopyranose N,N-dimethyltransferase: KGD84_13460.

[dTDP-D-angolosamine biosynthesis (module M00803, partly present)]
1. dTDP-4-oxo-6-deoxy-D-glucose => dTDP-3,4-dioxo-2,6-dideoxy-D-glucose. dTDP-4-oxo-6-deoxy-D-glucose <=> dTDP-3,4-dioxo-2,6-dideoxy-D-glucose + H2O (R05518, EC 4.2.1.159). Catalysed by dTDP-4-dehydro-6-deoxy-alpha-D-glucopyranose 2,3-dehydratase: KGD84_13375.
2. dTDP-3,4-dioxo-2,6-dideoxy-D-glucose => dTDP-3-oxo-2,6-dideoxy-D-glucose. Reaction R08927.
3. dTDP-3-oxo-2,6-dideoxy-D-glucose <=> dTDP-2,6-dideoxy-D-kanosamine (R08928). Catalysed by dTDP-3-amino-2,3,6-trideoxy-4-keto-D-glucose/dTDP-3-amino-3,4,6-trideoxy-alpha-D-glucose/dTDP-2,6-dideoxy-D-kanosamine transaminase: KGD84_13445.
4. dTDP-2,6-dideoxy-D-kanosamine => dTDP-D-angolosamine. Reaction R08929.

[Further reactions]
  dTDP-3,4-dioxo-2,6-dideoxy-D-glucose => dTDP-3-amino-2,3,6-trideoxy-4-keto-D-glucose. dTDP-3,4-dioxo-2,6-dideoxy-D-glucose + L-Glutamate <=> dTDP-3-amino-2,3,6-trideoxy-4-keto-D-glucose + 2-Oxoglutarate (R06631, EC 2.6.1.-). Catalysed by dTDP-3-amino-2,3,6-trideoxy-4-keto-D-glucose/dTDP-3-amino-3,4,6-trideoxy-alpha-D-glucose/dTDP-2,6-dideoxy-D-kanosamine transaminase: KGD84_13445.
